TCA cycle in Leptospira alstonii GWTS 1
Subsystem of EMBL GEMs Leptospira alstonii GWTS 1, a genome-scale metabolic model of Leptospira alstonii GWTS 1. It holds 3 reactions and 4 genes.
The model file names no subsystems; reactions are grouped by the subsystem or pathway that their identifiers have in BiGG, VMH, KEGG or MetaCyc, so a group may be only a fragment of its pathway.

- ATP + Bicarbonate + Pyruvate => ADP + H+ + Oxaloacetate + Phosphate in the cytosol. Pyruvate carboxylase (EC 6.4.1.1), encoded by WP_069609175.1.
- Nicotinamide adenine dinucleotide + Dihydrolipoamide => H+ + Nicotinamide adenine dinucleotide - reduced + Lipoamide in the cytosol. Pyruvate dehydrogenase (dihydrolipoamide dehydrogenase) reversible (EC 1.8.1.4), encoded by WP_069606583.1 or WP_069607761.1.
- 2-Oxoglutarate + H+ + Lipoamide <=> CO2 + S Succinyldihydrolipoamide in the cytosol. Oxoglutarate dehydrogenase (lipoamide) (EC 1.2.4.2), encoded by WP_069606584.1.